Organism: Oryza sativa ssp. indica
Source: MapMan bin assignment (PLAZA 5.0)

Genes assigned to this bin (3):
- OsR498G0713805100.01
- OsR498G0305596500.01
- OsR498G0714901600.01

MapMan bin: Solute transport > carrier-mediated transport > APC superfamily > aromatic amino acid transporter (HAAAP)
Identifier: 24.2.3.8
Parent bin: Solute transport > carrier-mediated transport > APC superfamily
